DNA replication in Roseivirga seohaensis subsp. aquiponti

Class: Genetic information processing. Proteins placed by automatic annotation (unreviewed entries).

Member: ribonucleoside-diphosphate reductase (EC 1.17.4.1). Genes: OB69_04515 (A0A0L8ANM8)
  a 2'-deoxyribonucleoside 5'-diphosphate + [thioredoxin]-disulfide + H2O = a ribonucleoside 5'-diphosphate + [thioredoxin]-dithiol [RHEA:23252]
Other members. Genes: OB69_04510 (A0A0L8ANC2)
